Organism: Planctopirus ephydatiae. Proteins placed by automatic annotation (unreviewed entries).

Sub-pathway: sn-glycerol 3-phosphate from glycerol
Step 1 of 1: glycerol kinase (EC 2.7.1.30). Genes: glpK (Spb1_28310, A0A518GQK3)
  glycerol + ATP = sn-glycerol 3-phosphate + ADP + H(+) [RHEA:21644]

Pathway: glycerol degradation via glycerol kinase pathway (polyol metabolism) in Planctopirus ephydatiae.
